KDO(2)-lipid A biosynthesis in Scandinavium goeteborgense

Class: Glycolipid biosynthesis. Proteins placed by automatic annotation (unreviewed entries).

Sub-pathway: KDO(2)-lipid A from CMP-3-deoxy-D-manno-octulosonate and lipid IV(A)
Step 3 of 4: Kdo2-lipid IVA acyltransferase (EC 2.3.1.241). Genes: lpxL (EC847_101501, A0A4R6EYY5)
  an alpha-Kdo-(2->4)-alpha-Kdo-(2->6)-lipid IVA + a fatty acyl-[ACP] = an alpha-Kdo-(2->4)-alpha-Kdo-(2->6)-(acyl)-lipid IVA + holo-[ACP] [RHEA:69396]
Step 4 of 4: acyl-Kdo2-lipid IVA acyltransferase (EC 2.3.1.243). Genes: lpxM (EC847_103130, A0A4R6ELU5)
  an alpha-Kdo-(2->4)-alpha-Kdo-(2->6)-(acyl)-lipid IVA + a fatty acyl-[ACP] = an alpha-Kdo-(2->4)-alpha-Kdo-(2->6)-lipid A + holo-[ACP] [RHEA:69400]

Not placed at a step:
Other members. Genes: acpP (EC847_101463, A0A4R6EXL7)
